Organism: Quercus lobata
Source: MapMan bin assignment (PLAZA 5.0)

Genes assigned to this bin (22):
QL10p042683, LOC115960622, LOC115994484, LOC115973216, LOC115960270, LOC115994849, QL06p017588, QL04p065956, QL02p015652, LOC115969461, QL10p047497, LOC115974702, LOC115949924, QL10p042583, QL02p015522, QL02p015627, LOC115959372, LOC115993925, QL02p015618, QL02p015545, QL09p011052, LOC115967732

MapMan bin: Solute transport > carrier-mediated transport > MFS superfamily > phosphate transporter (PHT1)
Identifier: 24.2.2.6
Parent bin: Solute transport > carrier-mediated transport > MFS superfamily
